EMBL GEMs Bacillus manliponensis JCM 15802: Glycolysis / Gluconeogenesis
Organism: Bacillus manliponensis JCM 15802
20 reactions and 33 genes.
The model file names no subsystems; reactions are grouped by the subsystem or pathway that their identifiers have in BiGG, VMH, KEGG or MetaCyc, so a group may be only a fragment of its pathway.

reaction | equation | compartment | EC | gene rule | PMID
ALCD2y: Alcohol dehydrogenase (ethanol, NADP) | Ethanol + NADP+ <=> Acetaldehyde + H+ + NADPH | cytosol | 1.1.1.1, 1.1.1.184, 1.1.1.2 | WP_034640528.1 or WP_034642120.1 | -
ENO: Enolase | D-Glycerate 2-phosphate <=> H2O + Phosphoenolpyruvate | cytosol | 4.2.1.11 | WP_034634929.1 | -
PYK: Pyruvate kinase | ADP + H+ + Phosphoenolpyruvate => ATP + Pyruvate | cytosol | 2.7.1.40 | WP_034635031.1 or WP_034639717.1 | -
LDH_L: L-lactate dehydrogenase | L-Lactate + NAD+ <=> H+ + NADH + Pyruvate | cytosol | 1.1.1.27 | WP_034644084.1 | -
PDH: Pyruvate dehydrogenase | CoA + NAD+ + Pyruvate => Acetyl-CoA + CO2 + NADH | cytosol | 2.3.1.12 | WP_034635841.1 and WP_034635842.1 and WP_034635843.1 and WP_034635844.1 | -
PPS: Phosphoenolpyruvate synthase | ATP + H2O + Pyruvate => AMP + 2 H+ + Phosphoenolpyruvate + Phosphate | cytosol | 2.7.9.2 | WP_034638446.1 | -
GCCc: Glycine-cleavage complex | NAD+ + Dihydrolipolprotein => H+ + NADH + Lipoylprotein | cytosol | 1.8.1.4 | - | -
PGM: Phosphoglycerate mutase | D-Glycerate 2-phosphate <=> 3-Phospho-D-glycerate | cytosol | 5.4.2.12 | WP_034638526.1 or WP_034639826.1 | -
FBA: Fructose-bisphosphate aldolase | D-Fructose 1,6-bisphosphate <=> Dihydroxyacetone phosphate + Glyceraldehyde 3-phosphate | cytosol | 4.1.2.13 | WP_034635420.1 or WP_034638421.1 | -
TPI: Triose-phosphate isomerase | Dihydroxyacetone phosphate <=> Glyceraldehyde 3-phosphate | cytosol | 5.3.1.1 | WP_034634933.1 | -
GAPD: Glyceraldehyde-3-phosphate dehydrogenase | Glyceraldehyde 3-phosphate + NAD+ + Phosphate <=> 3-Phospho-D-glyceroyl phosphate + H+ + NADH | cytosol | 1.2.1.59 | WP_034634948.1 | -
GAPDi_nadp: Glyceraldehyde-3-phosphate dehydrogenase (NAD(P)+) (phosphorylating) | 3-Phospho-D-glyceroyl phosphate + H+ + NADPH => Glyceraldehyde 3-phosphate + NADP+ + Phosphate | cytosol | 1.2.1.59 | WP_034639750.1 | -
FBP: Fructose-bisphosphatase | D-Fructose 1,6-bisphosphate + H2O => D-Fructose 6-phosphate + Phosphate | cytosol | 3.1.3.11 | WP_034635417.1 | -
PFK: Phosphofructokinase | ATP + D-Fructose 6-phosphate => ADP + D-Fructose 1,6-bisphosphate + H+ | cytosol | 2.7.1.11 | WP_034639714.1 | -
PGI: Glucose-6-phosphate isomerase | D-Glucose 6-phosphate <=> D-Fructose 6-phosphate | cytosol | 5.3.1.9 | WP_034644059.1 | -
G6PP: Glucose-6-phosphate phosphatase | D-Glucose 6-phosphate + H2O => D-Glucose + Phosphate | cytosol | 3.1.3.9 | WP_034635506.1 or WP_034635920.1 or WP_034635935.1 or WP_034636417.1 or WP_084158051.1 | -
HEX1: Hexokinase (D-glucose:ATP) | ATP + D-Glucose => ADP + D-Glucose 6-phosphate + H+ | cytosol | 2.7.1.2 | WP_034638857.1 or WP_051758957.1 | -
GLCP: Glycogen phosphorylase | Glycogen + Phosphate => D-Glucose 1-phosphate | cytosol | - | WP_034644075.1 | -
GLGC: Glucose-1-phosphate adenylyltransferase | ATP + D-Glucose 1-phosphate + H+ => ADPglucose + Diphosphate | cytosol | 2.7.7.27 | WP_034644080.1 or WP_034644082.1 | -
GLCS1: Glycogen synthase (ADPGlc) | ADPglucose => ADP + Glycogen + H+ | cytosol | 2.4.1.21 | WP_034636717.1 or WP_034644078.1 | -

Genes: WP_034640528.1, WP_034642120.1, WP_034634929.1, WP_034635420.1, WP_034638421.1, WP_034635417.1, WP_034635506.1, WP_034635920.1, WP_034635935.1, WP_034636417.1, WP_084158051.1, WP_034634948.1, WP_034639750.1, WP_034644075.1, WP_034636717.1, WP_034644078.1, WP_034644080.1, WP_034644082.1, WP_034638857.1, WP_051758957.1, WP_034644084.1, WP_034635841.1, WP_034635842.1, WP_034635843.1, WP_034635844.1, WP_034639714.1, WP_034644059.1, WP_034638526.1, WP_034639826.1, WP_034638446.1, WP_034635031.1, WP_034639717.1, WP_034634933.1